Regulon: Peaxi162Scf00945g00023 targets
Species: Petunia axillaris
Database: PlantRegMap
Method: promoter scan with the factor's binding motif, no further support

Genes with the motif in their promoter (204):
Peaxi162Scf00000g00029, Peaxi162Scf00000g00345, Peaxi162Scf00000g02711, Peaxi162Scf00001g00353, Peaxi162Scf00001g10123, Peaxi162Scf00001t00191, Peaxi162Scf00001t00461, Peaxi162Scf00003g00145, Peaxi162Scf00003g00149, Peaxi162Scf00003g03234, Peaxi162Scf00003g05357, Peaxi162Scf00004t00391, Peaxi162Scf00006g00399, Peaxi162Scf00007g00077, Peaxi162Scf00007g01328, Peaxi162Scf00009t00331, Peaxi162Scf00010g01213, Peaxi162Scf00013g03441, Peaxi162Scf00015g00145, Peaxi162Scf00016g00430, Peaxi162Scf00016g01732, Peaxi162Scf00016g02029, Peaxi162Scf00016g02336, Peaxi162Scf00017t00031, Peaxi162Scf00020g00031,
Peaxi162Scf00020g00113, Peaxi162Scf00020g02135, Peaxi162Scf00025g02828, Peaxi162Scf00026t00081, Peaxi162Scf00036g00192, Peaxi162Scf00036g00193, Peaxi162Scf00037g00041, Peaxi162Scf00038g00324, Peaxi162Scf00038g00823, Peaxi162Scf00038g01525, Peaxi162Scf00047g01322, Peaxi162Scf00047g02028, Peaxi162Scf00048g02225, Peaxi162Scf00048g02227, Peaxi162Scf00049t00021, Peaxi162Scf00053t00201, Peaxi162Scf00058g00156, Peaxi162Scf00060t00131, Peaxi162Scf00065g01524, Peaxi162Scf00066t00121, Peaxi162Scf00066t00141, Peaxi162Scf00068t00131, Peaxi162Scf00069g01842, Peaxi162Scf00071g00319, Peaxi162Scf00071t00221,
Peaxi162Scf00071t00231, Peaxi162Scf00074g00634, Peaxi162Scf00078g00242, Peaxi162Scf00081t00211, Peaxi162Scf00089g00427, Peaxi162Scf00091g00618, Peaxi162Scf00092g00512, Peaxi162Scf00096g00411, Peaxi162Scf00098t00111, Peaxi162Scf00101g00910, Peaxi162Scf00101g01522, Peaxi162Scf00105g01426, Peaxi162Scf00108g00811, Peaxi162Scf00110g00514, Peaxi162Scf00110t00131, Peaxi162Scf00113g00061, Peaxi162Scf00118g00016, Peaxi162Scf00121t00092, Peaxi162Scf00121t00221, Peaxi162Scf00122t00031, Peaxi162Scf00128g01626, Peaxi162Scf00131g00001, Peaxi162Scf00139g01113, Peaxi162Scf00140t00111, Peaxi162Scf00141g01117,
Peaxi162Scf00146g00107, Peaxi162Scf00146g00108, Peaxi162Scf00146t00001, Peaxi162Scf00147g00084, Peaxi162Scf00147t00071, Peaxi162Scf00148g00114, Peaxi162Scf00150t00081, Peaxi162Scf00154g00427, Peaxi162Scf00154g01146, Peaxi162Scf00154t00081, Peaxi162Scf00159g00823, Peaxi162Scf00164g01219, Peaxi162Scf00164t00161, Peaxi162Scf00172g00071, Peaxi162Scf00180g00126, Peaxi162Scf00185g00310, Peaxi162Scf00188g01031, Peaxi162Scf00195g01214, Peaxi162Scf00200g00064, Peaxi162Scf00201g10021, Peaxi162Scf00202t00091, Peaxi162Scf00205g00218, Peaxi162Scf00206t00071, Peaxi162Scf00207g00950, Peaxi162Scf00211g00239,
Peaxi162Scf00214t00021, Peaxi162Scf00222g01022, Peaxi162Scf00228g00020, Peaxi162Scf00235g00428, Peaxi162Scf00244g00007, Peaxi162Scf00244t00022, Peaxi162Scf00245t00071, Peaxi162Scf00257t00021, Peaxi162Scf00259g00126, Peaxi162Scf00262g00038, Peaxi162Scf00265g00412, Peaxi162Scf00275g00216, Peaxi162Scf00284t00011, Peaxi162Scf00295g00075, Peaxi162Scf00304g00091, Peaxi162Scf00311g00013, Peaxi162Scf00313g00092, Peaxi162Scf00314g00833, Peaxi162Scf00328g00097, Peaxi162Scf00339g00086, Peaxi162Scf00348t00101, Peaxi162Scf00352g00711, Peaxi162Scf00354g00210, Peaxi162Scf00360g00419, Peaxi162Scf00360t00091,
Peaxi162Scf00361g00710, Peaxi162Scf00366g00813, Peaxi162Scf00368t00071, Peaxi162Scf00376g00834, Peaxi162Scf00387t00061, Peaxi162Scf00393g00098, Peaxi162Scf00402t00082, Peaxi162Scf00404t00051, Peaxi162Scf00405t00101, Peaxi162Scf00408g00616, Peaxi162Scf00411g00817, Peaxi162Scf00413g00085, Peaxi162Scf00417g01111, Peaxi162Scf00420t00011, Peaxi162Scf00422g00514, Peaxi162Scf00424g00069, Peaxi162Scf00465g00820, Peaxi162Scf00469g00321, Peaxi162Scf00493g00117, Peaxi162Scf00500t00021, Peaxi162Scf00503t00001, Peaxi162Scf00504g00106, Peaxi162Scf00515g00012, Peaxi162Scf00519g00711, Peaxi162Scf00535g00024,
Peaxi162Scf00535g00026, Peaxi162Scf00535g00036, Peaxi162Scf00538t00023, Peaxi162Scf00540g00514, Peaxi162Scf00546g00325, Peaxi162Scf00554g00416, Peaxi162Scf00555t00061, Peaxi162Scf00564t00031, Peaxi162Scf00565g00821, Peaxi162Scf00587g00057, Peaxi162Scf00589t00052, Peaxi162Scf00591t00031, Peaxi162Scf00600g00024, Peaxi162Scf00629g00311, Peaxi162Scf00643g00653, Peaxi162Scf00654g00610, Peaxi162Scf00677g00113, Peaxi162Scf00680t00051, Peaxi162Scf00688g00350, Peaxi162Scf00713t00061, Peaxi162Scf00714g00029, Peaxi162Scf00732g00443, Peaxi162Scf00734t00021, Peaxi162Scf00744g00218, Peaxi162Scf00746g00033,
Peaxi162Scf00746g00412, Peaxi162Scf00746g00510, Peaxi162Scf00769g00416, Peaxi162Scf00803g00013, Peaxi162Scf00820g00014, Peaxi162Scf00848g00317, Peaxi162Scf00851g00034, Peaxi162Scf00877g00142, Peaxi162Scf00954t00032, Peaxi162Scf00957g00321, Peaxi162Scf00985t00011, Peaxi162Scf01018g00118, Peaxi162Scf01044g00229, Peaxi162Scf01063t00001, Peaxi162Scf01221g00034, Peaxi162Scf01248t00042, Peaxi162Scf01287g00013, Peaxi162Scf01324g00249, Peaxi162Scf01329g00017, Peaxi162Scf01390g00035, Peaxi162Scf01440t00001, Peaxi162Scf01445g00005, Peaxi162Scf01445g00008, Peaxi162Scf01447g00005, Peaxi162Scf01475g00018,
Peaxi162Scf01487t00002, Peaxi162Scf01678t00001, Peaxi162Scf08257g00001, Peaxi162Scf58999g00001
